Glutamate metabolism in Oceanisphaera psychrotolerans LAM WHM ZC
Subsystem of EMBL GEMs Oceanisphaera psychrotolerans LAM WHM ZC, a genome-scale metabolic model of Oceanisphaera psychrotolerans LAM WHM ZC. It holds 6 reactions and 9 genes.
The model file names no subsystems; reactions are grouped by the subsystem or pathway that their identifiers have in BiGG, VMH, KEGG or MetaCyc, so a group may be only a fragment of its pathway.

- L-Glutamine + H2O → L-Glutamate + Ammonium in the periplasm. Glutaminase (EC 6.3.5.5), encoded by WP_071471845.1.
- ATP + L-Glutamate + Ammonium → ADP + L-Glutamine + H+ + Phosphate in the cytosol. Glutamine synthetase (EC 6.3.1.2), encoded by WP_071471313.1 or WP_071472020.1 or WP_071472166.1.
- L-Glutamine + H2O → L-Glutamate + Ammonium in the cytosol. Glutaminase (EC 6.3.5.5), encoded by WP_071471401.1.
- L-Glutamate + H2O + NAD+ → 2-Oxoglutarate + H+ + NADH + Ammonium in the cytosol. Glutamate dehydrogenase  NAD (EC 1.4.1.4), encoded by WP_071474115.1.
- L-Glutamate + H2O + NADP+ ⇌ 2-Oxoglutarate + H+ + NADPH + Ammonium in the cytosol. Glutamate dehydrogenase (NADP) (EC 1.4.1.4), encoded by WP_071471437.1.
- 2-Oxoglutarate + L-Glutamine + H+ + NADPH → 2 L-Glutamate + NADP+ in the cytosol. Glutamate synthase (NADPH) (EC 1.4.1.13), encoded by WP_071473429.1 and WP_071473430.1.

Genes: WP_071471313.1, WP_071472020.1, WP_071472166.1, WP_071474115.1, WP_071471437.1, WP_071471401.1, WP_071471845.1, WP_071473429.1, WP_071473430.1